Ubiquinone biosynthesis in Ampelomyces quisqualis

Class: Cofactor biosynthesis. Proteins placed by automatic annotation (unreviewed entries).

Member: 2-methoxy-6-polyprenyl-1,4-benzoquinol methylase (EC 2.1.1.201). Genes: COQ5 (BDU57DRAFT_559856, A0A6A5QAN2)
  a 2-methoxy-6-(all-trans-polyprenyl)benzene-1,4-diol + S-adenosyl-L-methionine = a 5-methoxy-2-methyl-3-(all-trans-polyprenyl)benzene-1,4-diol + S-adenosyl-L-homocysteine + H(+) [RHEA:28286]
Member: 3-demethylubiquinol 3-O-methyltransferase (EC 2.1.1.64); polyprenyldihydroxybenzoate methyltransferase (EC 2.1.1.114). Genes: COQ3 (BDU57DRAFT_591035, A0A6A5Q797)
  a 3-demethylubiquinol + S-adenosyl-L-methionine = a ubiquinol + S-adenosyl-L-homocysteine + H(+) [RHEA:44380]
  a 3-demethylubiquinone + S-adenosyl-L-methionine = a ubiquinone + S-adenosyl-L-homocysteine [RHEA:81215]
  a 3,4-dihydroxy-5-(all-trans-polyprenyl)benzoate + S-adenosyl-L-methionine = a 4-hydroxy-3-methoxy-5-(all-trans-polyprenyl)benzoate + S-adenosyl-L-homocysteine + H(+) [RHEA:44452]
Member: 4-hydroxybenzoate polyprenyltransferase (EC 2.5.1.39). Genes: BDU57DRAFT_440004 (A0A6A5R3P7)
  an all-trans-polyprenyl diphosphate + 4-hydroxybenzoate = a 4-hydroxy-3-(all-trans-polyprenyl)benzoate + diphosphate [RHEA:44504]
Member: 3-demethoxyubiquinol 3-hydroxylase (EC 1.14.99.60). Genes: COQ7 (BDU57DRAFT_524847, A0A6A5Q6F6)
  a 5-methoxy-2-methyl-3-(all-trans-polyprenyl)benzene-1,4-diol + AH2 + O2 = a 3-demethylubiquinol + A + H2O [RHEA:50908]
Member: 4-hydroxy-3-methoxy-5-polyprenylbenzoate decarboxylase (EC 4.1.1.130). Genes: COQ4 (BDU57DRAFT_455251, A0A6A5QG83)
  a 4-hydroxy-3-methoxy-5-(all-trans-polyprenyl)benzoate + H(+) = a 2-methoxy-6-(all-trans-polyprenyl)phenol + CO2 [RHEA:81179]
Member: 2-methoxy-6-polyprenylphenol 4-hydroxylase (EC 1.14.15.46); 4-hydroxy-3-polyprenylbenzoate 5-hydroxylase (EC 1.14.15.45). Genes: COQ6 (BDU57DRAFT_523062, A0A6A5QCY5)
  a 2-methoxy-6-(all-trans-polyprenyl)phenol + 2 reduced [2Fe-2S]-[ferredoxin] + O2 + 2 H(+) = a 2-methoxy-6-(all-trans-polyprenyl)benzene-1,4-diol + 2 oxidized [2Fe-2S]-[ferredoxin] + H2O [RHEA:81183]
  a 4-hydroxy-3-(all-trans-polyprenyl)benzoate + 2 reduced [2Fe-2S]-[ferredoxin] + O2 + 2 H(+) = a 3,4-dihydroxy-5-(all-trans-polyprenyl)benzoate + 2 oxidized [2Fe-2S]-[ferredoxin] + H2O [RHEA:81195]
Other members. Genes: BDU57DRAFT_516470 (A0A6A5QLU1)
